Pentose and glucuronate interconversion in Butyricicoccus pullicaecorum 1.2

Class: Carbohydrate metabolism. Proteins placed by automatic annotation (unreviewed entries).

Member: glucuronate isomerase (EC 5.3.1.12). Genes: uxaC (HMPREF1526_00565, R8W4S5)
  D-glucuronate = D-fructuronate [RHEA:13049]
  aldehydo-D-galacturonate = keto-D-tagaturonate [RHEA:27702]
Member: mannonate dehydratase (EC 4.2.1.8). Genes: uxuA (HMPREF1526_00564, R8W9N9)
  D-mannonate = 2-dehydro-3-deoxy-D-gluconate + H2O [RHEA:20097]
